daphnetin modification

Organism: Cajanus Cajan
Source: PigeonpeaCyc enzyme list, placed on PMN pathways by enzyme name (computationally predicted pathway/genome database)

Reactions in order:
1. daphnetin + D-glucopyranose => daphnetin-8-glucoside + H2O (EC 2.4.1.-; RXN-13454)
   no enzyme is linked to this step in the database
2. UDP-α-D-glucose + daphnetin => UDP + 4-O- β -D-glucosyl-daphnetin + H+ (EC 2.4.1.126; RXN-13450)
   no enzyme is linked to this step in the database
3. S-adenosyl-L-methionine + daphnetin => S-adenosyl-L-homocysteine + 7-hydroxy-8-methoxycoumarin + H+ (EC 2.1.1.-; RXN-13448)
   no enzyme is linked to this step in the database
4. UDP-α-D-glucose + daphnetin => UDP + 3-O-β-D-glucosyl-daphnetin + H+ (EC 2.4.1.91; RXN-13452)
   enzyme: daphnetin 3-O-glucosyltransferase, encoded by CAJAN_34629.1, CAJAN_27145.1

Genes (2): CAJAN_34629.1, CAJAN_27145.1

Identifier: PWY-7055
Pathway class: Coumarins Biosynthesis
Linked pathways: daphnetin -> daphnin interconversion
Expected taxonomic range: Spermatophyta
Expected taxonomic range: Spermatophyta
References: PMID 18487633, 12480941, 10403826

Summary (from the reference record of this pathway):
Simple hydroxylated and methoxylated coumarins are widely distributed in plants as well as in microorganisms and animals. Contrary to that the more complex coumarins (e.g. bicoumarins) are often highly specific for certain plant families with only limited knowledge about their metabolic scope or physiological functions. Among the estimated 1000 natural occurring coumarins so far only a minority could be linked to metabolic activities in plants such as growth and development processes, or acting as peroxyl radical scavengers [PMID 12480941] and defense agents. Daphnetin (7,8-dihydroxycoumarin), the aglycone of daphnin, has been first isolated and characterized in Hydrangea macrophylla and later on shown to be present in other plant families as well (e.g. ). Daphnetin has been reported to undergo a variety of metabolic modifications. Besides position specific glycosylation in ring position 3 ([PMID 18487633]), 4 (), 7 () and 8 ( () daphnetin was also the exclusive substrate for a O-methyltransferase forming 7-hydroxy-8-methoxycoumarin (hydrangetin) ([PMID 12480941]). Interestingly, daphnetin had also been reported as a protein kinase inhibitor ([PMID 10403826]). The fact that its methoxylation modulated the kinase inhibition and as a result influenced cold acclimation and photosystem II excitation pressure in rye ([PMID 12480941]) has been discussed as a hormone-like signaling event () which has not been reported for coumarins before.
